D-alanine biosynthesis in Gibbsiella quercinecans

Class: Amino-acid biosynthesis. Proteins placed by automatic annotation (unreviewed entries).

Sub-pathway: D-alanine from L-alanine
Step 1 of 1: alanine racemase (EC 5.1.1.1). Genes: AWC35_00300 (A0A250AVM3), alr (AWC35_13620, A0A250B227)
  L-alanine = D-alanine [RHEA:20249]
